One subsystem of 16bestgem Fucus serratus MALE, a genome-scale metabolic model of Fucus serratus: 6 reactions and 6 genes.

reaction | equation | compartment | EC | gene rule | PMID
RXN-11409 | GTP + 2 hydroxyl radical => 8-oxo-GTP + H2O | cytosol | - | - | -
8-oxo-7,8-dihydroguanosine triphosphate pyrophosphatase | 8-oxo-GTP + H2O => 8-oxo-GDP + phosphate + H+ | cytosol | - | (F_serratus_M_contig12_1557_1) or (F_serratus_M_contig1527_3597_1) or (F_serratus_M_contig937_20744_1) | -
8-oxo-dGDP phosphatase | 8-oxo-GDP + H2O => 8-oxo-GMP + phosphate + H+ | cytosol | - | (F_serratus_M_contig105_516_1) or (F_serratus_M_contig962_20951_1) or (F_serratus_M_contig989_21160_1) | -
RXN-11410 | dGTP + 2 hydroxyl radical => 8-oxo-dGTP + H2O | cytosol | - | - | -
8-oxo-7,8-dihydroguanosine triphosphate pyrophosphatase | 8-oxo-dGTP + H2O => 8-oxo-dGDP + phosphate + H+ | cytosol | - | (F_serratus_M_contig937_20744_1) or (F_serratus_M_contig12_1557_1) or (F_serratus_M_contig1527_3597_1) | -
8-oxo-dGDP phosphatase | 8-oxo-dGDP + H2O => 8-oxo-dGMP + phosphate + H+ | cytosol | - | (F_serratus_M_contig962_20951_1) or (F_serratus_M_contig105_516_1) or (F_serratus_M_contig989_21160_1) | -

Genes: F_serratus_M_contig962_20951_1, F_serratus_M_contig105_516_1, F_serratus_M_contig989_21160_1, F_serratus_M_contig937_20744_1, F_serratus_M_contig12_1557_1, F_serratus_M_contig1527_3597_1

Subsystem: 8-oxo-(d)GTP detoxification II